Pathway: Lysine biosynthesis - Chlamydia felis Fe/C-56
KEGG pathway cfe00300
Organism: Chlamydia felis Fe/C-56 (Prokaryotes > Bacteria > Chlamydiota > Chlamydia)
Genes are placed on KEGG's reference pathway by orthology. The organism may not use every step.
Class: Metabolism > Amino acid metabolism

Lysine biosynthesis, DAP aminotransferase pathway, aspartate => lysine (module M00527, partly present):
Step 1: L-Aspartate => 4-Phospho-L-aspartate. ATP + L-Aspartate <=> ADP + 4-Phospho-L-aspartate (R00480, EC 2.7.2.4). Catalysed by aspartate kinase: lysC (CF0305).
Step 2: 4-Phospho-L-aspartate => L-Aspartate 4-semialdehyde. L-Aspartate 4-semialdehyde + Orthophosphate + NADP+ <=> 4-Phospho-L-aspartate + NADPH + H+ (R02291, EC 1.2.1.11). Catalysed by aspartate-semialdehyde dehydrogenase: asd (CF0304).
Step 3: L-Aspartate 4-semialdehyde => (2S,4S)-4-Hydroxy-2,3,4,5-tetrahydrodipicolinate. L-Aspartate 4-semialdehyde + Pyruvate <=> (2S,4S)-4-Hydroxy-2,3,4,5-tetrahydrodipicolinate + H2O (R10147, EC 4.3.3.7). Catalysed by 4-hydroxy-tetrahydrodipicolinate synthase: dapA (CF0306).
Step 4: (2S,4S)-4-Hydroxy-2,3,4,5-tetrahydrodipicolinate => 2,3,4,5-Tetrahydrodipicolinate. 2,3,4,5-Tetrahydrodipicolinate + NAD+ + H2O <=> (2S,4S)-4-Hydroxy-2,3,4,5-tetrahydrodipicolinate + NADH + H+ (R04198, EC 1.17.1.8). Catalysed by 4-hydroxy-tetrahydrodipicolinate reductase: dapB (CF0303). Alternatively: 2,3,4,5-Tetrahydrodipicolinate + NADP+ + H2O <=> (2S,4S)-4-Hydroxy-2,3,4,5-tetrahydrodipicolinate + NADPH + H+ (R04199, EC 1.17.1.8). Catalysed by 4-hydroxy-tetrahydrodipicolinate reductase: dapB.
Step 5: 2,3,4,5-Tetrahydrodipicolinate <=> LL-2,6-Diaminoheptanedioate. LL-2,6-Diaminoheptanedioate + 2-Oxoglutarate <=> 2,3,4,5-Tetrahydrodipicolinate + L-Glutamate + H2O (R07613, EC 2.6.1.83). Catalysed by LL-diaminopimelate aminotransferase: aspC (CF0757).
Step 6: LL-2,6-Diaminoheptanedioate <=> meso-2,6-Diaminoheptanedioate (R02735, EC 5.1.1.7). Catalysed by diaminopimelate epimerase: dapF (CF0780).
Step 7: meso-2,6-Diaminoheptanedioate => L-Lysine. Reaction R00451. No gene is listed for this step.

Further reactions:
* meso-2,6-Diaminoheptanedioate => UDP-N-acetylmuramoyl-L-alanyl-gamma-D-glutamyl-meso-2,6-diaminopimelate. ATP + UDP-N-acetylmuramoyl-L-alanyl-D-glutamate + meso-2,6-Diaminoheptanedioate <=> ADP + Orthophosphate + UDP-N-acetylmuramoyl-L-alanyl-gamma-D-glutamyl-meso-2,6-diaminopimelate (R02788, EC 6.3.2.13). Catalysed by UDP-N-acetylmuramoyl-L-alanyl-D-glutamate--2,6-diaminopimelate ligase: murE (CF0632).
* UDP-N-acetylmuramoyl-L-alanyl-gamma-D-glutamyl-meso-2,6-diaminopimelate => UDP-N-acetylmuramoyl-L-alanyl-D-glutamyl-6-carboxy-L-lysyl-D-alanyl-D-alanine. ATP + UDP-N-acetylmuramoyl-L-alanyl-gamma-D-glutamyl-meso-2,6-diaminopimelate + D-Alanyl-D-alanine <=> ADP + Orthophosphate + UDP-N-acetylmuramoyl-L-alanyl-D-glutamyl-6-carboxy-L-lysyl-D-alanyl-D-alanine (R04617, EC 6.3.2.10). Catalysed by UDP-N-acetylmuramoyl-tripeptide--D-alanyl-D-alanine ligase: murF (CF0147).
